Propanoate degradation in Sulfurospirillum deleyianum DSM 6946

Class: Organic acid metabolism. Proteins placed by automatic annotation (unreviewed entries).

Member: aconitate hydratase (EC 4.2.1.3); 2-methylisocitrate dehydratase (EC 4.2.1.99). Genes: Sdel_0970 (D1B1M9)
  citrate = D-threo-isocitrate [RHEA:10336]
  (2S,3R)-3-hydroxybutane-1,2,3-tricarboxylate = 2-methyl-cis-aconitate + H2O [RHEA:17941]
